A KEGG organism pathway
Organism: Aeromonas veronii B565 (Prokaryotes > Bacteria > other Gammaproteobacteria > Aeromonas)
Derived from the reference map by orthology, which does not show that the pathway is active here.

Reactions:
  di-trans,poly-cis-Undecaprenyl diphosphate => di-trans,poly-cis-Undecaprenyl phosphate. di-trans,poly-cis-Undecaprenyl diphosphate + H2O <=> di-trans,poly-cis-Undecaprenyl phosphate + Orthophosphate (R05627, EC 3.6.1.27). Catalysed by undecaprenyl-diphosphatase: B565_0105; undecaprenyl-diphosphatase: B565_3373.
  UDP-N-acetyl-alpha-D-glucosamine => UDP-2-acetamido-4-dehydro-2,6-dideoxyglucose. UDP-N-acetyl-alpha-D-glucosamine <=> UDP-2-acetamido-4-dehydro-2,6-dideoxyglucose + H2O (R10266, EC 4.2.1.135). Catalysed by UDP-N-acetylglucosamine 4,6-dehydratase: B565_2775.

This pathway is Teichoic acid biosynthesis - Aeromonas veronii B565.
KEGG pathway avr00552
Class: Metabolism > Glycan biosynthesis and metabolism
